# Phytohormone action > strigolactone > perception and signal transduction > signal transducer (MAX2)

Organism: Brassica oleracea
Source: MapMan bin assignment (PLAZA 5.0)

Genes assigned to this bin (2):
- BolC4t28484H
- BolC4t22032H

Identifier: 11.9.2.2
Parent bin: Phytohormone action > strigolactone > perception and signal transduction
